Steroid degradation - Pantoea jilinensis
KEGG pathway pji00984
Organism: Pantoea jilinensis (Prokaryotes > Bacteria > Enterobacteria > Pantoea)
Genes are placed on KEGG's reference pathway by orthology. The organism may not use every step.
Only part of this genome's gene assignments is listed here.
Class: Metabolism > Xenobiotics biodegradation and metabolism

[Reactions]
  3-[(3aS,4S,5R,7aS)-5-Hydroxy-7a-methyl-1-oxooctahydro-1H-inden-4-yl]-3-oxopropanoyl-CoA => Acetyl-CoA + (3aS,4S,5R,7aS)-5-Hydroxy-7a-methyl-1-oxooctahydro-1H-indene-4-carboxyl-CoA. 3-[(3aS,4S,5R,7aS)-5-Hydroxy-7a-methyl-1-oxooctahydro-1H-inden-4-yl]-3-oxopropanoyl-CoA + CoA <=> (3aS,4S,5R,7aS)-5-Hydroxy-7a-methyl-1-oxooctahydro-1H-indene-4-carboxyl-CoA + Acetyl-CoA (R13479, EC 2.3.1.16). Catalysed by acetyl-CoA acyltransferase: fadI (KTJ90_05710), fadA (KTJ90_18085).
  9-Carboxy-6-methyl-3,7-dioxononanoyl-CoA => Acetyl-CoA + 7-Carboxy-4-methyl-5-oxoheptanoyl-CoA. 9-Carboxy-6-methyl-3,7-dioxononanoyl-CoA + CoA <=> 7-Carboxy-4-methyl-5-oxoheptanoyl-CoA + Acetyl-CoA (R13483, EC 2.3.1.16). Catalysed by acetyl-CoA acyltransferase: fadI, fadA.
  3,24-Dioxocholest-4-en-26-oyl-CoA => Propanoyl-CoA + 3-Oxochol-4-en-24-oyl-CoA. 3,24-Dioxocholest-4-en-26-oyl-CoA + CoA <=> 3-Oxochol-4-en-24-oyl-CoA + Propanoyl-CoA (R13467, EC 2.3.1.16). Catalysed by acetyl-CoA acyltransferase: fadI, fadA.
  3,22-Dioxochol-4-en-24-oyl-CoA => Acetyl-CoA + 3-Oxopregnene-20-carboxyl-CoA. 3,22-Dioxochol-4-en-24-oyl-CoA + CoA <=> 3-Oxopregnene-20-carboxyl-CoA + Acetyl-CoA (R13471, EC 2.3.1.16). Catalysed by acetyl-CoA acyltransferase: fadI, fadA.
